AMP biosynthesis via de novo pathway in Arcanobacterium bovis

Class: Purine metabolism. Proteins placed by automatic annotation (unreviewed entries).

Sub-pathway: AMP from IMP
Step 1 of 2: adenylosuccinate synthase (EC 6.3.4.4). Genes: purA (EZJ44_05670, A0A4Q9V0Z7)
  IMP + L-aspartate + GTP = N(6)-(1,2-dicarboxyethyl)-AMP + GDP + phosphate + 2 H(+) [RHEA:15753]
Step 2 of 2: adenylosuccinate lyase (EC 4.3.2.2). Genes: EZJ44_07295 (A0A4Q9V130)
  N(6)-(1,2-dicarboxyethyl)-AMP = fumarate + AMP [RHEA:16853]
  (2S)-2-[5-amino-1-(5-phospho-beta-D-ribosyl)imidazole-4-carboxamido]succinate = 5-amino-1-(5-phospho-beta-D-ribosyl)imidazole-4-carboxamide + fumarate [RHEA:23920]
